Hydrogen sulfide biosynthesis in Jaminaea rosea

Class: Sulfur metabolism. Proteins placed by automatic annotation (unreviewed entries).

Sub-pathway: sulfite from sulfate
Step 1 of 3: sulfate adenylyltransferase (EC 2.7.7.4); adenylyl-sulfate kinase (EC 2.7.1.25). Genes: MET3 (BDZ90DRAFT_234406, A0A316UPZ1)
  sulfate + ATP + H(+) = adenosine 5'-phosphosulfate + diphosphate [RHEA:18133]
  adenosine 5'-phosphosulfate + ATP = 3'-phosphoadenylyl sulfate + ADP + H(+) [RHEA:24152]
Step 2 of 3: adenylyl-sulfate kinase (EC 2.7.1.25). Genes: BDZ90DRAFT_229688 (A0A316V290)
  adenosine 5'-phosphosulfate + ATP = 3'-phosphoadenylyl sulfate + ADP + H(+) [RHEA:24152]
